Pathway: Cysteine and methionine metabolism - Corynebacterium freneyi
KEGG pathway cfy00270
Organism: Corynebacterium freneyi (Prokaryotes > Bacteria > Actinomycetota > Corynebacterium)
Genes are placed on KEGG's reference pathway by orthology. The organism may not use every step.
Class: Metabolism > Amino acid metabolism

Cysteine and methionine are sulfur-containing amino acids. Cysteine is synthesized from serine through different pathways in different organism groups. In bacteria and plants, cysteine is converted from serine (via acetylserine) by transfer of hydrogen sulfide. In animals, methionine-derived homocysteine is used as sulfur source and its condensation product with serine (cystathionine) is converted to cysteine. Cysteine is metabolized to pyruvate in multiple routes. Methionine is an essential amino acid, which animals cannot synthesize. In bacteria and plants, methionine is synthesized from aspartate. S-Adenosylmethionine (SAM), synthesized from methionine and ATP, is a methyl group donor in many important transfer reactions including DNA methylation for regulation of gene expression. SAM may also be used to regenerate methionine in the methionine salvage pathway.

## Methionine biosynthesis, aspartate => homoserine => methionine (module M00017, complete in this genome)
1. L-Aspartate => 4-Phospho-L-aspartate. ATP + L-Aspartate <=> ADP + 4-Phospho-L-aspartate (R00480, EC 2.7.2.4). Catalysed by aspartate kinase: I6L56_09240.
2. 4-Phospho-L-aspartate => L-Aspartate 4-semialdehyde. L-Aspartate 4-semialdehyde + Orthophosphate + NADP+ <=> 4-Phospho-L-aspartate + NADPH + H+ (R02291, EC 1.2.1.11). Catalysed by aspartate-semialdehyde dehydrogenase: I6L56_09245.
3. L-Aspartate 4-semialdehyde <=> L-Homoserine. L-Homoserine + NAD+ <=> L-Aspartate 4-semialdehyde + NADH + H+ (R01773, EC 1.1.1.3). Catalysed by homoserine dehydrogenase: I6L56_00455. Alternatively: L-Homoserine + NADP+ <=> L-Aspartate 4-semialdehyde + NADPH + H+ (R01775, EC 1.1.1.3). Catalysed by homoserine dehydrogenase: I6L56_00455.
4. L-Homoserine <=> O-Succinyl-L-homoserine. Succinyl-CoA + L-Homoserine <=> CoA + O-Succinyl-L-homoserine (R01777, EC 2.3.1.46). Catalysed by homoserine O-acetyltransferase/O-succinyltransferase: I6L56_10570.
5. O-Succinyl-L-homoserine => L-Cystathionine. O-Succinyl-L-homoserine + L-Cysteine <=> L-Cystathionine + Succinate (R03260, EC 2.5.1.48). Catalysed by cystathionine gamma-synthase: I6L56_08650.
6. From the product of step 3: L-Homoserine => O-Phospho-L-homoserine. ATP + L-Homoserine <=> ADP + O-Phospho-L-homoserine (R01771, EC 2.7.1.39). Catalysed by homoserine kinase: thrB (I6L56_00460).
7. O-Phospho-L-homoserine => L-Cystathionine. Reaction R13363. No gene is listed for this step.
8. L-Cystathionine => L-Homocysteine. L-Cystathionine + H2O <=> L-Homocysteine + Ammonia + Pyruvate (R01286, EC 4.4.1.13). Catalysed by cysteine-S-conjugate beta-lyase: I6L56_04820.
9. L-Homocysteine => L-Methionine. 5-Methyltetrahydrofolate + L-Homocysteine <=> Tetrahydrofolate + L-Methionine (R00946, EC 2.1.1.13). Catalysed by 5-methyltetrahydrofolate--homocysteine methyltransferase: metH (I6L56_02800). Alternatively: 5-Methyltetrahydropteroyltri-L-glutamate + L-Homocysteine <=> Tetrahydropteroyltri-L-glutamate + L-Methionine (R04405, EC 2.1.1.14). Catalysed by 5-methyltetrahydropteroyltriglutamate--homocysteine methyltransferase: metE (I6L56_06535).

## Cysteine biosynthesis, serine => cysteine (module M00021, complete in this genome)
1. L-Serine <=> O-Acetyl-L-serine. L-Serine + Acetyl-CoA <=> O-Acetyl-L-serine + CoA (R00586, EC 2.3.1.30). Catalysed by serine O-acetyltransferase: cysE (I6L56_06565).
2. O-Acetyl-L-serine + Hydrogen sulfide => L-Cysteine. O-Acetyl-L-serine + Hydrogen sulfide <=> L-Cysteine + Acetate (R00897, EC 2.5.1.47). Catalysed by cysteine synthase: cysK (I6L56_06560).

## Methionine degradation (module M00035, partly present)
1. L-Methionine => S-Adenosyl-L-methionine. Orthophosphate + Diphosphate + S-Adenosyl-L-methionine <=> ATP + L-Methionine + H2O (R00177, EC 2.5.1.6). Catalysed by S-adenosylmethionine synthetase: metK (I6L56_02430).
2. S-Adenosyl-L-methionine => S-Adenosyl-L-homocysteine. S-Adenosyl-L-methionine + DNA cytosine <=> S-Adenosyl-L-homocysteine + 5-Methylcytosine in DNA (R04858, EC 2.1.1.37). Catalysed by DNA (cytosine-5)-methyltransferase 1: I6L56_00320.
3. S-Adenosyl-L-homocysteine => L-Homocysteine. S-Adenosyl-L-homocysteine + H2O <=> Adenosine + L-Homocysteine (R00192, EC 3.13.2.1). Catalysed by adenosylhomocysteinase: ahcY (I6L56_11000).
4. L-Serine + L-Homocysteine => L-Cystathionine. Reaction R01290. No gene is listed for this step.

## Further reactions
5'-Methylthioadenosine => 5-Methylthio-D-ribose. 5'-Methylthioadenosine + H2O <=> Adenine + 5-Methylthio-D-ribose (R01401, EC 3.2.2.9). Catalysed by adenosylhomocysteine nucleosidase: I6L56_05575.
5'-Methylthioadenosine => S-Methyl-5-thio-D-ribose 1-phosphate. 5'-Methylthioadenosine + Orthophosphate <=> Adenine + S-Methyl-5-thio-D-ribose 1-phosphate (R01402, EC 2.4.2.28). Catalysed by purine-nucleoside/S-methyl-5'-thioadenosine phosphorylase / adenosine deaminase: pgeF (I6L56_03970).
S-Adenosyl-L-homocysteine => S-Ribosyl-L-homocysteine. S-Adenosyl-L-homocysteine + H2O <=> S-Ribosyl-L-homocysteine + Adenine (R00194, EC 3.2.2.9). Catalysed by adenosylhomocysteine nucleosidase: I6L56_05575.
Methanethiol => L-Methionine. O-Acetyl-L-homoserine + Methanethiol <=> L-Methionine + Acetate (R00651, EC 2.5.1.49). Catalysed by O-acetylhomoserine (thiol)-lyase: I6L56_06955, I6L56_10585, I6L56_12300.
L-Homoserine => O-Acetyl-L-homoserine. Acetyl-CoA + L-Homoserine <=> CoA + O-Acetyl-L-homoserine (R01776, EC 2.3.1.31). Catalysed by homoserine O-acetyltransferase/O-succinyltransferase: I6L56_10570.
O-Acetyl-L-homoserine => L-Homocysteine. O-Acetyl-L-homoserine + Hydrogen sulfide <=> L-Homocysteine + Acetate (R01287, EC 2.5.1.49). Catalysed by O-acetylhomoserine (thiol)-lyase: I6L56_06955, I6L56_10585, I6L56_12300.
O-Acetyl-L-homoserine => L-Homocysteine. O-Acetyl-L-homoserine + Thiosulfate + Thioredoxin + H+ <=> L-Homocysteine + Sulfite + Thioredoxin disulfide + Acetate (R02026). Catalysed by cystathionine gamma-synthase: I6L56_08650; O-acetylhomoserine (thiol)-lyase: I6L56_06955, I6L56_10585, I6L56_12300.
O-Acetyl-L-homoserine => L-Cystathionine. O-Acetyl-L-homoserine + L-Cysteine <=> L-Cystathionine + Acetate (R03217, EC 2.5.1.48). Catalysed by cystathionine gamma-synthase: I6L56_08650.
O-Succinyl-L-homoserine => 2-Oxobutanoate. O-Succinyl-L-homoserine + H2O <=> 2-Oxobutanoate + Succinate + Ammonia (R00999, EC 2.5.1.48). Catalysed by cystathionine gamma-synthase: I6L56_08650.
2-Oxobutanoate <=> (S)-2-Aminobutanoate. (S)-2-Aminobutanoate + 2-Oxoglutarate <=> 2-Oxobutanoate + L-Glutamate (R10991, EC 2.6.1.42). Catalysed by branched-chain amino acid aminotransferase: I6L56_04225.
O-Succinyl-L-homoserine => L-Homocysteine. O-Succinyl-L-homoserine + Hydrogen sulfide <=> L-Homocysteine + Succinate (R01288, EC 2.5.1.48). Catalysed by cystathionine gamma-synthase: I6L56_08650.
L-Cysteine <=> Pyruvate. L-Cysteine + H2O <=> Hydrogen sulfide + Pyruvate + Ammonia (R00782, EC 4.4.1.13). Catalysed by cysteine-S-conjugate beta-lyase: I6L56_04820.
Mercaptopyruvate => 3-Mercaptolactate. 3-Mercaptolactate + NAD+ <=> Mercaptopyruvate + NADH + H+ (R03104, EC 1.1.1.27). Catalysed by L-lactate dehydrogenase: I6L56_08095.
Mercaptopyruvate => Pyruvate. Mercaptopyruvate + Thioredoxin <=> Hydrogen sulfide + Pyruvate + Thioredoxin disulfide (R03105, EC 2.8.1.2). Catalysed by thiosulfate/3-mercaptopyruvate sulfurtransferase: I6L56_06225, I6L56_07715.
L-Cystine => Thiocysteine. L-Cystine + H2O <=> Pyruvate + Ammonia + Thiocysteine (R02408, EC 4.4.1.13). Catalysed by cysteine-S-conjugate beta-lyase: I6L56_04820.
L-Serine => Dehydroalanine. L-Serine <=> Dehydroalanine + H2O (R00590, EC 4.3.1.17). Catalysed by L-serine dehydratase: I6L56_02255.
O-Phospho-L-serine <=> 3-Phosphonooxypyruvate. O-Phospho-L-serine + 2-Oxoglutarate <=> 3-Phosphonooxypyruvate + L-Glutamate (R04173, EC 2.6.1.52). Catalysed by phosphoserine aminotransferase: serC (I6L56_06375).
3-Phosphonooxypyruvate <=> 3-Phospho-D-glycerate. 3-Phospho-D-glycerate + NAD+ <=> 3-Phosphonooxypyruvate + NADH + H+ (R01513, EC 1.1.1.95). Catalysed by D-3-phosphoglycerate dehydrogenase / 2-oxoglutarate reductase: serA (I6L56_00825).
O-Phospho-L-serine => L-Cysteine. O-Phospho-L-serine + Hydrogen sulfide <=> L-Cysteine + Orthophosphate (R07274, EC 2.5.1.47). Catalysed by cysteine synthase: cysK.
(2R)-3-Sulfolactate <=> 3-Sulfopyruvate. (2R)-3-Sulfolactate + NAD+ <=> 3-Sulfopyruvate + NADH + H+ (R07136, EC 1.1.1.37). Catalysed by malate dehydrogenase: I6L56_11980.

## Compounds on the reference map, across all species
S-Adenosyl-L-methionine; S-Adenosyl-L-homocysteine; Pyruvate; L-Alanine; L-Aspartate; Glutathione; Sulfate; L-Serine; L-Methionine; Sulfite; L-Cysteine; 2-Oxobutanoate; L-Homocysteine; 5'-Methylthioadenosine; 3-Phospho-D-glycerate; L-Homoserine; Hydrogen sulfide; Methanethiol; L-Aspartate 4-semialdehyde; L-Cystine; L-Cysteate; 3-Sulfino-L-alanine; D-Cysteine; Mercaptopyruvate; O-Acetyl-L-serine; O-Phospho-L-serine; O-Acetyl-L-homoserine; O-Succinyl-L-homoserine; S-Adenosylmethioninamine; 4-Methylthio-2-oxobutanoic acid; 1-Aminocyclopropane-1-carboxylate; L-Homocystine; Thiocysteine; Dehydroalanine; L-Cystathionine; (S)-2-Aminobutanoate; L-Methionine S-oxide; 4-Phospho-L-aspartate; 5-Methylthio-D-ribose; N-Formylmethionine; 3-Phosphonooxypyruvate; S-Inosyl-L-homocysteine; S-Ribosyl-L-homocysteine; S-Methyl-5-thio-D-ribose 1-phosphate; S-Methyl-5-thio-D-ribulose 1-phosphate; Nicotianamine; Aminoacyl-L-methionine; S-Glutathionyl-L-cysteine; 3-Sulfinylpyruvate; 3-Sulfopyruvate; 3-Mercaptolactate; S-Sulfo-L-cysteine; Ethylene; 3-(Methylthio)propanoate; Sulfur dioxide; 1-Deoxy-D-xylulose 5-phosphate; HSO3-; (S)-3-Sulfolactate; (2R)-3-Sulfolactate; 1,2-Dihydroxy-5-(methylthio)pent-1-en-3-one; 2,3-Diketo-5-methylthiopentyl-1-phosphate; 2-Hydroxy-3-keto-5-methylthiopentenyl-1-phosphate; N-Acyl-L-homoserine lactone; 5'-S-Methyl-5'-thioinosine; gamma-L-Glutamyl-L-2-aminobutyrate; Ophthalmate; S-Methyl-1-thio-D-xylulose 5-phosphate

## Modules complete in this genome
Cysteine biosynthesis, serine => cysteine (M00021)
Methionine biosynthesis, aspartate => homoserine => methionine (M00017)

## Related pathways
Glycolysis / Gluconeogenesis; Alanine, aspartate and glutamate metabolism; Glycine, serine and threonine metabolism; Valine, leucine and isoleucine biosynthesis; Taurine and hypotaurine metabolism; Glutathione metabolism; Pyruvate metabolism; Propanoate metabolism; Pantothenate and CoA biosynthesis; Terpenoid backbone biosynthesis; Sulfur metabolism
